Organism: Falsochrobactrum ovis. Proteins placed by automatic annotation (unreviewed entries).

Sub-pathway: phenylpyruvate from prephenate
Step 1 of 1: prephenate dehydratase (EC 4.2.1.51). Genes: C7374_101269 (A0A364JYX7)
  prephenate + H(+) = 3-phenylpyruvate + CO2 + H2O [RHEA:21648]

Pathway: L-phenylalanine biosynthesis (amino-acid biosynthesis) in Falsochrobactrum ovis.
